Organism: Rattus norvegicus

Inferred computationally, by protein orthology, from the curated human pathway; names of forms and residue numbers follow that pathway's proteins.

Steps, following the curated links (steps without a link are placed after those that make their inputs):

Reaction 1: mTORC1 phosphorylates MAF1
MAF1 + 3 ATP => phospho-Maf1 + 3 ADP
Takes place in: cytosol
Catalysed by: Active mTORC1 complex [lysosomal membrane], protein serine/threonine kinase activity (EC 2.7.11.-)
Where:
  phospho-Maf1: with O-phospho-L-serine at 60, O-phospho-L-serine at 68, O-phospho-L-serine at 75
  Active mTORC1 complex = complex of mTORC1:Ragulator:RagA,B:GTP:RagC,D:GDP:SLC38A9, RHEB:GTP
  mTORC1:Ragulator:RagA,B:GTP:RagC,D:GDP:SLC38A9 = complex of mTORC1, Ragulator:RagA,B:GTP:RagC,D:GDP:SLC38A9
  mTORC1 = complex of RPTOR, MTOR, MLST8
  Ragulator:RagA,B:GTP:RagC,D:GDP:SLC38A9 = complex of Ragulator:RagA,B:GTP:RagC,D:GDP, Slc38a9
  Ragulator:RagA,B:GTP:RagC,D:GDP = complex of Ragulator, RagA,B:GTP:RagC,D:GDP
  Ragulator = complex of Lamtor3, Lamtor5, Lamtor1, LAMTOR2, Lamtor4
  RagA,B:GTP:RagC,D:GDP = complex of RRAGA, RRAGB:GTP, RRAGC,RRAGD:GDP
  RRAGA, RRAGB:GTP = any of RRAGA:GTP, RRAGB:GTP
  RRAGA:GTP = complex of RRAGA, GTP
  RRAGB:GTP = complex of RRAGB, GTP
  RRAGC,RRAGD:GDP = any of RRAGC:GDP, RRAGD:GDP
  RRAGC:GDP = complex of GDP, RRAGC
  RRAGD:GDP = complex of GDP, RRAGD
  RHEB:GTP = complex of RHEB, GTP
Evidence (PubMed): 20516213, 20233713
Followed by: step 2

Reaction 2: MAF1 translocates to the nucleus
MAF1 [cytosol] => MAF1 [nucleoplasm]
Inhibited by: Active mTORC1 complex [lysosomal membrane]
Evidence (PubMed): 20233713

Reaction 3: MECOM (EVI1) recruits polycomb repressor complexes (PRCs) to the PTEN gene promoter
PRC1.4,PRC2 (EZH2) core + MECOM:PTEN gene => MECOM:(PRC1.4,PRC2 (EZH2) core):PTEN gene
Takes place in: nucleoplasm
Where:
  PRC1.4,PRC2 (EZH2) core = any of PRC2 (EZH2) Core, PRC1.4
  PRC2 (EZH2) Core = complex of EZH2, RBBP4,7, SUZ12, EED
  RBBP4,7 = any of B5DFB2, RBBP7
  PRC1.4 = complex of B4F7B6, RING1,RNF2, Ghost homologue of SCMH1-2, CBX2,CBX4,CBX6,CBX8, PHC1,PHC2,PHC3
  RING1,RNF2 = any of RING1, RNF2
  CBX2,CBX4,CBX6,CBX8 = any of CBX2, CBX4, CBX6, A0A8I5ZMG5
  PHC1,PHC2,PHC3 = any of PHC1, PHC2, PHC3
  MECOM:PTEN gene = complex of MECOM, Ghost homologue of PTEN gene
  MECOM:(PRC1.4,PRC2 (EZH2) core):PTEN gene = complex of MECOM:(PRC1.4,PRC2 (EZH2) core), Ghost homologue of PTEN gene
  MECOM:(PRC1.4,PRC2 (EZH2) core) = complex of MECOM, PRC1.4,PRC2 (EZH2) core
Evidence (PubMed): 21289308, 19884659

Reaction 4: SALL4 recruits NuRD to PTEN gene
SALL4:PTEN gene + NuRD complex => SALL4:NuRD:PTEN gene
Takes place in: nucleoplasm
Where:
  SALL4:PTEN gene = complex of Ghost homologue of PTEN gene, SALL4
  NuRD complex = complex of (GATAD2A, GATAD2B), HDAC1:HDAC2, B5DFB2, MBD3, RBBP7, Mi-2, MTA1, MTA2, MTA3
  (GATAD2A, GATAD2B) = any of Gatad2a, Gatad2b
  HDAC1:HDAC2 = complex of HDAC2, Hdac1
  Mi-2 = any of CHD4, CHD3
  MTA1, MTA2, MTA3 = any of MTA1, MTA2, MTA3
  SALL4:NuRD:PTEN gene = complex of SALL4:NuRD, Ghost homologue of PTEN gene
  SALL4:NuRD = complex of NuRD complex, SALL4
Evidence (PubMed): 19440552, 22128185, 23287862

Genes (42): A0A8I5ZMG5, B4F7B6, B5DFB2, Cbx2, Cbx4, Cbx6, Chd3, Chd4, Eed, Ezh2, Gatad2a, Gatad2b, Hdac1, Hdac2, Lamtor1, Lamtor2, Lamtor3, Lamtor4, Lamtor5, Maf1, Mbd3, Mecom, Mlst8, Mta1, Mta2, Mta3, Mtor, Phc1, Phc2, Phc3, Rbbp7, Rheb, Ring1, Rnf2, Rptor, Rraga, Rragb, Rragc, Rragd, Sall4, Slc38a9, Suz12

Name of the pathway: Regulation of PTEN gene transcription
Reactome R-RNO-8943724

Part of: PTEN Regulation

Evidence (PubMed): 18172008, 21289308, 25728608, 26910647, 19884659, 16702404, 17974977, 18487508, 19440552, 11781575, 11545734, 11378386, 16418168